Organism: Linum usitatissimum. PlantSEED functional roles with their genes and reactions; genes were assigned by protein similarity to curated Arabidopsis enzymes.

GTP cyclohydrolase II (EC 3.5.4.25)
  genes: Lus10023161, Lus10012751, Lus10035929, Lus10007013, Lus10025733, Lus10006669, Lus10040865, Lus10005882
  3 H2O + GTP => PPi + Formate + 2 H+ + 2,5-Diamino-6-(5'-phosphoribosylamino)-4-pyrimidineone
Diaminohydroxyphosphoribosylaminopyrimidine deaminase (EC 3.5.4.26)
  genes: Lus10030388, Lus10037850, Lus10036431, Lus10020208, Lus10026832, Lus10041104
  H2O + H+ + 2,5-Diamino-6-(5'-phosphoribosylamino)-4-pyrimidineone => NH3 + 5-Amino-6--5-phosphoribosylaminouracil
5-amino-6-(5-phosphoribosylamino)uracil reductase (EC 1.1.1.193)
  genes: Lus10030388, Lus10037850, Lus10036431, Lus10020208, Lus10026832, Lus10041104
  NADP + 5-Amino-6--5-phosphoribitylaminouracil <=> NADPH + H+ + 5-Amino-6--5-phosphoribosylaminouracil
6,7-dimethyl-8-ribityllumazine synthase (EC 2.5.1.78)
  genes: Lus10034145, Lus10000192, Lus10018133, Lus10043431, Lus10028541
  4--1-D-Ribitylamino-5-aminouracil + 3-4-dihydroxy-2-butanone4-phosphate => 2 H2O + Phosphate + 6-7-Dimethyl-8--1-D-ribityllumazine
Riboflavin synthase eubacterial/eukaryotic (EC 2.5.1.9)
  genes: Lus10021323, Lus10017000, Lus10039826
  2 6-7-Dimethyl-8--1-D-ribityllumazine => Riboflavin + 4--1-D-Ribitylamino-5-aminouracil
Riboflavin kinase (EC 2.7.1.26)
  genes: Lus10028605, Lus10018435, Lus10018906
  ATP + Riboflavin <=> ADP + FMN + H+
FMN adenylyltransferase (EC 2.7.7.2)
  genes: Lus10028973, Lus10007496
  ATP + FMN + H+ <=> PPi + FAD
FMN adenylyltransferase, type 2 eukaryotic (EC 2.7.7.2)
  genes: Lus10013826, Lus10026539
  ATP + FMN + H+ <=> PPi + FAD
FAD pyrophosphatase (EC 3.6.1.18)
  genes: Lus10029289
  H2O + FAD => AMP + FMN + 2 H+
FMN hydrolase, high substrate specificity (EC 3.1.3.-)
  genes: Lus10009551
  H2O + FMN => Phosphate + Riboflavin
3,4-dihydroxy-2-butanone 4-phosphate synthase (EC 4.1.99.12)
  genes: Lus10023161, Lus10012751, Lus10035929, Lus10007013, Lus10025733, Lus10006669, Lus10040865, Lus10005882
  D-Ribulose5-phosphate => Formate + H+ + 3-4-dihydroxy-2-butanone4-phosphate

PlantSEED subsystem: Riboflavin, FMN and FAD biosynthesis.
Class: Cofactors
MetaCyc pathways covered: flavin biosynthesis I (bacteria and plants)